DNA replication in Algoriphagus aquaeductus

Class: Genetic information processing. Proteins placed by automatic annotation (unreviewed entries).

Member: ribonucleoside-diphosphate reductase (EC 1.17.4.1). Genes: CLV31_108131 (A0A326S007)
  a 2'-deoxyribonucleoside 5'-diphosphate + [thioredoxin]-disulfide + H2O = a ribonucleoside 5'-diphosphate + [thioredoxin]-dithiol [RHEA:23252]
Other members. Genes: CLV31_108130 (A0A326RNG7)
